A KEGG organism pathway
Organism: Mangrovimonas cancribranchiae (Prokaryotes > Bacteria > Bacteroidota > Mangrovimonas)
Genes are placed on KEGG's reference pathway by orthology. The organism may not use every step.
Only part of this genome's gene assignments is listed here.

Genes
  mraY (R3L15_01450): phospho-N-acetylmuramoyl-pentapeptide-transferase [K01000; EC 2.7.8.13]
  alr (R3L15_11340): alanine racemase [K01775; EC 5.1.1.1]
  alr (R3L15_13695): alanine racemase [K01775; EC 5.1.1.1]
  murF (R3L15_03025): UDP-N-acetylmuramoyl-tripeptide--D-alanyl-D-alanine ligase [K01929; EC 6.3.2.10]
  murG (R3L15_01465): UDP-N-acetylglucosamine--N-acetylmuramyl-(pentapeptide) pyrophosphoryl-undecaprenol N-acetylglucosamine transferase [K02563; EC 2.4.1.227]

Name of this pathway: Vancomycin resistance - Mangrovimonas cancribranchiae
KEGG pathway mcaa01502
Class: Human Diseases > Drug resistance: antimicrobial
